Citrulline-nitric oxide cycle

Organism: Solanum tuberosum
Source: Plant Reactome R-STU-5633340; GO: nitric oxide biosynthetic process (GO:0006809)

Inferred computationally, by protein orthology, from the curated rice pathway; names of forms and residue numbers follow that pathway's proteins.

Parent pathway: Amino acid metabolism

Steps:

1. Conversion of L-citrulline to L-argininosuccinate
L-Asp + L-Cit + ATP => N-(L-Arginino)succinate + PPi + adenosine 5'-monophosphate
Takes place in: plastid stroma
Catalyst: LOC102596102, argininosuccinate synthase activity (EC 6.3.4.5)
Where:
  L-Asp = L-aspartate(1-)
  L-Cit = L-citrulline zwitterion
  N-(L-Arginino)succinate = (N(omega)-L-arginino)succinate(1-)
Follows, from another pathway: Conversion of L-Ornithine to L-citrulline (in Arginine biosynthesis)

Members (1): LOC102596102